# Butanoate metabolism - Yersinia similis
KEGG pathway ysi00650
Organism: Yersinia similis (Prokaryotes > Bacteria > Enterobacteria > Yersinia)
Derived from the reference map by orthology, which does not show that the pathway is active here.
Class: Metabolism > Carbohydrate metabolism

Reactions
  Acetoacetyl-CoA + Acetyl-CoA => (S)-3-Hydroxy-3-methylglutaryl-CoA. (S)-3-Hydroxy-3-methylglutaryl-CoA + CoA <=> Acetyl-CoA + H2O + Acetoacetyl-CoA (R01978, EC 2.3.3.10). Catalysed by hydroxymethylglutaryl-CoA synthase: BF17_16835.
  Succinate semialdehyde => Succinate. Succinate semialdehyde + NAD+ + H2O <=> Succinate + NADH + H+ (R00713, EC 1.2.1.16). Catalysed by succinate-semialdehyde dehydrogenase / glutarate-semialdehyde dehydrogenase: BF17_15595.
  Succinate semialdehyde => Succinate. Succinate semialdehyde + NADP+ + H2O <=> Succinate + NADPH + H+ (R00714, EC 1.2.1.16, 1.2.1.79). Catalysed by succinate-semialdehyde dehydrogenase / glutarate-semialdehyde dehydrogenase: BF17_15595.
  Succinate <=> Fumarate. Quinone + Succinate <=> Hydroquinone + Fumarate (R02164, EC 1.3.5.1). Catalysed by succinate dehydrogenase flavoprotein subunit: sdhA (BF17_14575); succinate dehydrogenase iron-sulfur subunit: sdhB (BF17_14580); succinate dehydrogenase cytochrome b subunit: BF17_14565; succinate dehydrogenase membrane anchor subunit: sdhD (BF17_14570); succinate dehydrogenase flavoprotein subunit: BF17_10265; succinate dehydrogenase iron-sulfur subunit: BF17_10260; succinate dehydrogenase subunit C: BF17_10255; succinate dehydrogenase subunit D: BF17_10250.
  (R)-Malate <=> Pyruvate. (R)-Malate + NAD+ <=> Pyruvate + CO2 + NADH + H+ (R00215, EC 1.1.1.83). Catalysed by tartrate dehydrogenase/decarboxylase / D-malate dehydrogenase: BF17_22125.
  Pyruvate => Acetyl-CoA. Acetyl-CoA + Formate <=> CoA + Pyruvate (R00212, EC 2.3.1.54). Catalysed by formate C-acetyltransferase: BF17_16100.
  Pyruvate => (S)-2-Acetolactate. (S)-2-Acetolactate + CO2 <=> 2 Pyruvate (R00226, EC 2.2.1.6). Catalysed by acetolactate synthase I/II/III large subunit: BF17_08665, BF17_03500, BF17_11665, BF17_20150, BF17_13415; acetolactate synthase I/III small subunit: ilvH (BF17_11670), BF17_20155; acetolactate synthase II small subunit: ilvM (BF17_08670).
  Pyruvate => Acetyl-CoA. 2 Reduced ferredoxin + Acetyl-CoA + CO2 + 2 H+ <=> 2 Oxidized ferredoxin + Pyruvate + CoA (R01196, EC 1.2.7.1). Catalysed by pyruvate-ferredoxin/flavodoxin oxidoreductase: BF17_20340.
  Butanal => Butanoyl-CoA. Butanal + CoA + NAD+ <=> Butanoyl-CoA + NADH + H+ (R01172, EC 1.2.1.10). Catalysed by acetaldehyde dehydrogenase / alcohol dehydrogenase: BF17_19575.
  Crotonoyl-CoA => Butanoyl-CoA. Butanoyl-CoA + NAD+ <=> Crotonoyl-CoA + NADH + H+ (R01171, EC 1.3.1.44). Catalysed by enoyl-[acyl-carrier protein] reductase / trans-2-enoyl-CoA reductase (NAD+): BF17_07690.
  Crotonoyl-CoA <=> (S)-3-Hydroxybutanoyl-CoA. (S)-3-Hydroxybutanoyl-CoA <=> Crotonoyl-CoA + H2O (R03026, EC 4.2.1.17). Catalysed by 3-hydroxyacyl-CoA dehydrogenase / enoyl-CoA hydratase / 3-hydroxybutyryl-CoA epimerase / enoyl-CoA isomerase: fadB (BF17_09385).
  (S)-3-Hydroxybutanoyl-CoA <=> Acetoacetyl-CoA. (S)-3-Hydroxybutanoyl-CoA + NAD+ <=> Acetoacetyl-CoA + NADH + H+ (R01975, EC 1.1.1.35). Catalysed by 3-hydroxyacyl-CoA dehydrogenase / enoyl-CoA hydratase / 3-hydroxybutyryl-CoA epimerase / enoyl-CoA isomerase: fadB.
  (S)-3-Hydroxybutanoyl-CoA <=> (R)-3-Hydroxybutanoyl-CoA (R03276, EC 5.1.2.3). Catalysed by 3-hydroxyacyl-CoA dehydrogenase / enoyl-CoA hydratase / 3-hydroxybutyryl-CoA epimerase / enoyl-CoA isomerase: fadB.
